Isopentenyl diphosphate biosynthesis via DXP pathway in Marispirochaeta aestuarii

Class: Isoprenoid biosynthesis. Proteins placed by automatic annotation (unreviewed entries).

Sub-pathway: isopentenyl diphosphate from 1-deoxy-D-xylulose 5-phosphate
Step 1 of 6: 1-deoxy-D-xylulose-5-phosphate reductoisomerase (EC 1.1.1.267). Genes: dxr (B4O97_14665, A0A1Y1RVC6)
  2-C-methyl-D-erythritol 4-phosphate + NADP(+) = 1-deoxy-D-xylulose 5-phosphate + NADPH + H(+) [RHEA:13717]
Step 3 of 6: 4-(cytidine 5'-diphospho)-2-C-methyl-D-erythritol kinase (EC 2.7.1.148). Genes: ispE (B4O97_03075, A0A1Y1S181)
  4-CDP-2-C-methyl-D-erythritol + ATP = 4-CDP-2-C-methyl-D-erythritol 2-phosphate + ADP + H(+) [RHEA:18437]
Step 4 of 6: 2-C-methyl-D-erythritol 2,4-cyclodiphosphate synthase (EC 4.6.1.12). Genes: ispF (B4O97_11360, A0A1Y1RX84)
  4-CDP-2-C-methyl-D-erythritol 2-phosphate = 2-C-methyl-D-erythritol 2,4-cyclic diphosphate + CMP [RHEA:23864]
Step 5 of 6: (E)-4-hydroxy-3-methylbut-2-enyl-diphosphate synthase (flavodoxin) (EC 1.17.7.3). Genes: ispG (B4O97_03925, A0A1Y1S1G8)
  (2E)-4-hydroxy-3-methylbut-2-enyl diphosphate + oxidized [flavodoxin] + H2O + 2 H(+) = 2-C-methyl-D-erythritol 2,4-cyclic diphosphate + reduced [flavodoxin] [RHEA:43604]
Step 6 of 6: 4-hydroxy-3-methylbut-2-enyl diphosphate reductase (EC 1.17.7.4). Genes: ispH (B4O97_08985, A0A1Y1RXW3)
  isopentenyl diphosphate + 2 oxidized [2Fe-2S]-[ferredoxin] + H2O = (2E)-4-hydroxy-3-methylbut-2-enyl diphosphate + 2 reduced [2Fe-2S]-[ferredoxin] + 2 H(+) [RHEA:24488]
  dimethylallyl diphosphate + 2 oxidized [2Fe-2S]-[ferredoxin] + H2O = (2E)-4-hydroxy-3-methylbut-2-enyl diphosphate + 2 reduced [2Fe-2S]-[ferredoxin] + 2 H(+) [RHEA:24825]
